D-erythroascorbate biosynthesis in Fusarium phyllophilum

Class: Cofactor biosynthesis. Proteins placed by automatic annotation (unreviewed entries).

Sub-pathway: dehydro-D-arabinono-1,4-lactone from D-arabinose
Step 2 of 2: D-arabinono-1,4-lactone oxidase (EC 1.1.3.37). Genes: FPHYL_9687 (A0A8H5J6F4)
  D-arabinono-1,4-lactone + O2 = dehydro-D-arabinono-1,4-lactone + H2O2 + H(+) [RHEA:23756]

Not placed at a step:
Other members. Genes: FPHYL_8706 (A0A8H5JEB5)
